Organism: Triticum dicoccoides
Source: MapMan bin assignment (PLAZA 5.0)

Genes assigned to this bin (5):
TRIDC6AG059950, TRIDC5AG045690, LOC119325354, TRIDC7BG056660, TRIDC5BG066280

MapMan bin: Amino acid metabolism > degradation > branched-chain amino acid > acyl-CoA dehydrogenase oxidation > ETF electron transfer flavoprotein heterodimer > subunit beta
Identifier: 4.2.7.8.1.2
Parent bin: Amino acid metabolism > degradation > branched-chain amino acid > acyl-CoA dehydrogenase oxidation > ETF electron transfer flavoprotein heterodimer
